A KEGG organism pathway
Organism: Corynebacterium silvaticum (Prokaryotes > Bacteria > Actinomycetota > Corynebacterium)
Genes are placed on KEGG's reference pathway by orthology. The organism may not use every step.

[Reactions]
- L-Tyrosine <=> 3-(4-Hydroxyphenyl)pyruvate. L-Tyrosine + 2-Oxoglutarate <=> 3-(4-Hydroxyphenyl)pyruvate + L-Glutamate (R00734, EC 2.6.1.9). Catalysed by histidinol-phosphate aminotransferase: CBE74_00800, CBE74_08040, CBE74_08590.
- Prephenate => 3-(4-Hydroxyphenyl)pyruvate. Prephenate + NAD+ <=> 3-(4-Hydroxyphenyl)pyruvate + CO2 + NADH + H+ (R01728, EC 1.3.1.12). Catalysed by prephenate dehydrogenase: CBE74_01100.

This pathway is Novobiocin biosynthesis - Corynebacterium silvaticum.
KEGG pathway csil00401
Class: Metabolism > Biosynthesis of other secondary metabolites
